Other glycan degradation - Microbacterium oleivorans
KEGG pathway moo00511
Organism: Microbacterium oleivorans (Prokaryotes > Bacteria > Actinomycetota > Microbacterium)
The steps and any description are KEGG's general ones. This genome's genes are matched to them by orthology.
Class: Metabolism > Glycan biosynthesis and metabolism

Genes:
- lacZ_2 (BWL13_02725): Beta-galactosidase [K01190; EC 3.2.1.23]
- BWL13_02314: Beta-N-acetylhexosaminidase [K12373; EC 3.2.1.52]
- BWL13_00739: hypothetical protein [K01191; EC 3.2.1.24]
- mngB (BWL13_02627): Mannosylglycerate hydrolase [K01191; EC 3.2.1.24]
- csxA (BWL13_02333): Exo-beta-D-glucosaminidase [K01192; EC 3.2.1.25]
- BWL13_00067: hypothetical protein [K01206; EC 3.2.1.51]
- BWL13_02721: hypothetical protein [K15923; EC 3.2.1.51]
